Organism: Brachypodium distachyon
Source: MapMan bin assignment (PLAZA 5.0)

Genes assigned to this bin (2):
- LOC100821373 (protein DYAD)
- LOC104583361 (actin cytoskeleton-regulatory complex protein PAN1)

MapMan bin: Cell cycle organisation > mitosis and meiosis > meiotic recombination > meiotic initiation > regulatory protein (DYAD/SWI1)
Identifier: 13.3.5.1.2
Parent bin: Cell cycle organisation > mitosis and meiosis > meiotic recombination > meiotic initiation
